Amino acid metabolism > biosynthesis > glutamate family > glutamate-derived amino acids > arginine
Selaginella moellendorffii, MapMan bin assignment (PLAZA 5.0)

Identifier: 4.1.1.1.2
Parent bin: Amino acid metabolism > biosynthesis > glutamate family > glutamate-derived amino acids
Child terms with annotated genes: Amino acid metabolism > biosynthesis > glutamate family > glutamate-derived amino acids > arginine > carbamoyl phosphate synthetase heterodimer (3); Amino acid metabolism > biosynthesis > glutamate family > glutamate-derived amino acids > arginine > ornithine carbamoyltransferase (1); Amino acid metabolism > biosynthesis > glutamate family > glutamate-derived amino acids > arginine > argininosuccinate synthetase (2); Amino acid metabolism > biosynthesis > glutamate family > glutamate-derived amino acids > arginine > argininosuccinate lyase (1)

Amino acid metabolism > biosynthesis > glutamate family > glutamate-derived amino acids > arginine > carbamoyl phosphate synthetase heterodimer (3):
SMO116G0226, SMO164G0151, SMO292G0005

Amino acid metabolism > biosynthesis > glutamate family > glutamate-derived amino acids > arginine > ornithine carbamoyltransferase (1):
SMO298G0050

Amino acid metabolism > biosynthesis > glutamate family > glutamate-derived amino acids > arginine > argininosuccinate synthetase (2):
- SMO356G0112
- SMO356G0518

Amino acid metabolism > biosynthesis > glutamate family > glutamate-derived amino acids > arginine > argininosuccinate lyase (1):
SMO143G0205
